Organism: Homo sapiens

Components:
TMEM129 (E3 ubiquitin-protein ligase TM129, UniProt A0AVI4)
KCNA2 (Potassium voltage-gated channel subfamily A member 2, UniProt P16389)
SLC12A5 (Solute carrier family 12 member 5, UniProt Q9H2X9)

hu.MAP: huMAP3_01380.1
Evidence: machine learning method evidence used in automatic assertion (ECO:0008004)

Complex: Predicted complex KCNA2-SLC12A5-TMEM129
Complex Portal accession: CPX-24990